Pathway: Phosphonate and phosphinate metabolism - Melitaea cinxia (Glanville fritillary)
KEGG pathway mcix00440
Organism: Melitaea cinxia (Glanville fritillary) (Eukaryotes > Animals > Insects > Lepidoptera)
The steps and any description are KEGG's general ones. This genome's genes are matched to them by orthology.
Class: Metabolism > Metabolism of other amino acids

Reactions
* 2-Aminoethylphosphonate => CMP-2-aminoethylphosphonate. CTP + 2-Aminoethylphosphonate <=> Diphosphate + CMP-2-aminoethylphosphonate (R04247, EC 2.7.7.14). Catalysed by ethanolamine-phosphate cytidylyltransferase: Pect (123659391).
* CMP-2-aminoethylphosphonate => Diacylglyceryl-2-aminoethylphosphonate. CMP-2-aminoethylphosphonate + 1,2-Diacyl-sn-glycerol <=> CMP + Diacylglyceryl-2-aminoethylphosphonate (R04920, EC 2.7.8.1). Catalysed by ethanolaminephosphotransferase: 123655946, 123665621; choline/ethanolamine phosphotransferase: bbc (123669993).
* N-Trimethyl-2-aminoethylphosphonate => CMP-N-trimethyl-2-aminoethylphosphonate. CTP + N-Trimethyl-2-aminoethylphosphonate <=> Diphosphate + CMP-N-trimethyl-2-aminoethylphosphonate (R02590, EC 2.7.7.15). Catalysed by choline-phosphate cytidylyltransferase: 123663555.
* CMP-N-trimethyl-2-aminoethylphosphonate => Diacylglyceryl-N-trimethyl-2-aminoethylphosphonate. CMP-N-trimethyl-2-aminoethylphosphonate + 1,2-Diacyl-sn-glycerol <=> CMP + Diacylglyceryl-N-trimethyl-2-aminoethylphosphonate (R04922, EC 2.7.8.2). Catalysed by choline/ethanolamine phosphotransferase: bbc.
